Organism: Oleiagrimonas citrea. Proteins placed by automatic annotation (unreviewed entries).

Sub-pathway: N(2)-acetyl-L-ornithine from L-glutamate
Step 2 of 4: acetylglutamate kinase (EC 2.7.2.8). Genes: HF690_01715 (A0A846ZJC9)
  N-acetyl-L-glutamate + ATP = N-acetyl-L-glutamyl 5-phosphate + ADP [RHEA:14629]
Step 3 of 4: N-acetyl-gamma-glutamyl-phosphate reductase (EC 1.2.1.38). Genes: argC (HF690_01705, A0A846ZIZ8)
  N-acetyl-L-glutamate 5-semialdehyde + phosphate + NADP(+) = N-acetyl-L-glutamyl 5-phosphate + NADPH + H(+) [RHEA:21588]
Step 4 of 4: acetylornithine transaminase (EC 2.6.1.11). Genes: argD (HF690_13550, A0A846ZQN8)
  N(2)-acetyl-L-ornithine + 2-oxoglutarate = N-acetyl-L-glutamate 5-semialdehyde + L-glutamate [RHEA:18049]

Sub-pathway: carbamoyl phosphate from bicarbonate
Step 1 of 1: carbamoyl-phosphate synthase (glutamine-hydrolyzing) (EC 6.3.5.5). Genes: carA (HF690_09940, A0A846ZNL0)
  hydrogencarbonate + L-glutamine + 2 ATP + H2O = carbamoyl phosphate + L-glutamate + 2 ADP + phosphate + 2 H(+) [RHEA:18633]
  L-glutamine + H2O = L-glutamate + NH4(+) [RHEA:15889]
Step 1 of 1: carbamoyl-phosphate synthase (glutamine-hydrolyzing) (EC 6.3.5.5); carbamoyl-phosphate synthase (ammonia) (EC 6.3.4.16). Genes: carB (HF690_09945, A0A846ZNW4)
  hydrogencarbonate + L-glutamine + 2 ATP + H2O = carbamoyl phosphate + L-glutamate + 2 ADP + phosphate + 2 H(+) [RHEA:18633]
  hydrogencarbonate + NH4(+) + 2 ATP = carbamoyl phosphate + 2 ADP + phosphate + 2 H(+) [RHEA:18029]

Sub-pathway: L-arginine from L-ornithine and carbamoyl phosphate
Step 3 of 3: argininosuccinate lyase (EC 4.3.2.1). Genes: HF690_01700 (A0A846ZGR7)
  2-(N(omega)-L-arginino)succinate = fumarate + L-arginine [RHEA:24020]

Not placed at a step:
Member: N-acetylornithine carbamoyltransferase (EC 2.1.3.9). Genes: argF' (HF690_01740, A0A846ZFG5)
  N(2)-acetyl-L-ornithine + carbamoyl phosphate = N(2)-acetyl-L-citrulline + phosphate + H(+) [RHEA:18609]
Member. Genes: argE' (HF690_01720, A0A846ZJF5)
  N(2)-acetyl-L-citrulline + H2O = L-citrulline + acetate [RHEA:61092]
Other members. Genes: HF690_01725 (A0A846ZJW4)

Pathway: L-arginine biosynthesis (amino-acid biosynthesis) in Oleiagrimonas citrea.
